Organism: Methanosarcina flavescens. Proteins placed by automatic annotation (unreviewed entries).

Sub-pathway: UDP-N-acetyl-alpha-D-glucosamine from N-acetyl-alpha-D-glucosamine 1-phosphate
Step 1 of 1: UDP-N-acetylglucosamine diphosphorylase (EC 2.7.7.23); glucosamine-1-phosphate N-acetyltransferase (EC 2.3.1.157). Genes: AOB57_002635 (A0A660HPM8)
  N-acetyl-alpha-D-glucosamine 1-phosphate + UTP + H(+) = UDP-N-acetyl-alpha-D-glucosamine + diphosphate [RHEA:13509]
  alpha-D-glucosamine 1-phosphate + acetyl-CoA = N-acetyl-alpha-D-glucosamine 1-phosphate + CoA + H(+) [RHEA:13725]

Not placed at a step:
Other members. Genes: AOB57_002620 (A0A660HPR1)

Pathway: UDP-N-acetyl-alpha-D-glucosamine biosynthesis (nucleotide-sugar biosynthesis) in Methanosarcina flavescens.
